Biosynthesis of various siderophores - Brevibacillus choshinensis
KEGG pathway bchs00975
Organism: Brevibacillus choshinensis (Prokaryotes > Bacteria > Bacilli > Brevibacillus)
Derived from the reference map by orthology, which does not show that the pathway is active here.
Only part of this genome's gene assignments is listed here.
Class: Metabolism > Biosynthesis of other secondary metabolites

Reactions
- L-Serine => O-Phospho-L-serine. ATP + L-Serine <=> ADP + O-Phospho-L-serine (R12344, EC 2.7.1.225). Catalysed by L-serine kinase (ATP) / ParB family transcriptional regulator, heme-responsive regulator: JNE38_14390.
- Links L-Aspartate 4-semialdehyde and L-2,4-Diaminobutanoate. L-Glutamate + L-Aspartate 4-semialdehyde <=> 2-Oxoglutarate + L-2,4-Diaminobutanoate (R06977, EC 2.6.1.76). Catalysed by diaminobutyrate-2-oxoglutarate transaminase: ectB (JNE38_24530).
